Pathway: Valine, leucine and isoleucine degradation - Numida meleagris (helmeted guineafowl)
KEGG pathway nmel00280
Organism: Numida meleagris (helmeted guineafowl) (Eukaryotes > Animals > Birds > Galliformes)
The steps and any description are KEGG's general ones. This genome's genes are matched to them by orthology.
Class: Metabolism > Amino acid metabolism

Propanoyl-CoA metabolism, propanoyl-CoA => succinyl-CoA (module M00741, complete in this genome)
1. Propanoyl-CoA => (S)-Methylmalonyl-CoA. ATP + Propanoyl-CoA + HCO3- <=> ADP + Orthophosphate + (S)-Methylmalonyl-CoA (R01859, EC 6.4.1.3). Catalysed by propionyl-CoA carboxylase alpha subunit: PCCA (110407850); propionyl-CoA carboxylase beta subunit: PCCB (110397767).
2. (S)-Methylmalonyl-CoA <=> (R)-Methylmalonyl-CoA. (R)-Methylmalonyl-CoA <=> (S)-Methylmalonyl-CoA (R02765, EC 5.1.99.1). Catalysed by methylmalonyl-CoA/ethylmalonyl-CoA epimerase: MCEE (110403859).
3. (R)-Methylmalonyl-CoA <=> Succinyl-CoA (R00833, EC 5.4.99.2). Catalysed by methylmalonyl-CoA mutase: MMUT (110395255).

Leucine degradation, leucine => acetoacetate + acetyl-CoA (module M00036, partly present)
1. L-Leucine <=> 4-Methyl-2-oxopentanoate. L-Leucine + 2-Oxoglutarate <=> 4-Methyl-2-oxopentanoate + L-Glutamate (R01090, EC 2.6.1.42). Catalysed by branched-chain amino acid aminotransferase: 110391357, BCAT1 (110396066).
2. 4-Methyl-2-oxopentanoate + Enzyme N6-(lipoyl)lysine => [Dihydrolipoyllysine-residue (2-methylpropanoyl)transferase] S-(3-methylbutanoyl)dihydrolipoyllysine. 4-Methyl-2-oxopentanoate + Thiamin diphosphate <=> 3-Methyl-1-hydroxybutyl-ThPP + CO2 (R07601, EC 1.2.4.4). Catalysed by 2-oxoisovalerate dehydrogenase E1 component subunit beta: BCKDHB (110395994). Then: 3-Methyl-1-hydroxybutyl-ThPP + Enzyme N6-(lipoyl)lysine <=> [Dihydrolipoyllysine-residue (2-methylpropanoyl)transferase] S-(3-methylbutanoyl)dihydrolipoyllysine + Thiamin diphosphate (R07602, EC 1.2.4.4). Catalysed by 2-oxoisovalerate dehydrogenase E1 component subunit beta: BCKDHB.
3. [Dihydrolipoyllysine-residue (2-methylpropanoyl)transferase] S-(3-methylbutanoyl)dihydrolipoyllysine => 3-Methylbutanoyl-CoA + Enzyme N6-(dihydrolipoyl)lysine. 3-Methylbutanoyl-CoA + Enzyme N6-(dihydrolipoyl)lysine <=> CoA + [Dihydrolipoyllysine-residue (2-methylpropanoyl)transferase] S-(3-methylbutanoyl)dihydrolipoyllysine (R04097, EC 2.3.1.168). Catalysed by 2-oxoisovalerate dehydrogenase E2 component (dihydrolipoyl transacylase): DBT (110402426).
4. Enzyme N6-(dihydrolipoyl)lysine => Enzyme N6-(lipoyl)lysine. Enzyme N6-(dihydrolipoyl)lysine + NAD+ <=> Enzyme N6-(lipoyl)lysine + NADH + H+ (R07618, EC 1.8.1.4). Catalysed by dihydrolipoyl dehydrogenase: DLD (110392389).
5. From the product of step 3: 3-Methylbutanoyl-CoA => 3-Methylcrotonyl-CoA. 3-Methylbutanoyl-CoA + FAD <=> 3-Methylcrotonyl-CoA + FADH2 (R04095, EC 1.3.8.4, 1.3.8.7). Catalysed by acyl-CoA dehydrogenase: ACADM (110391998); isovaleryl-CoA dehydrogenase: IVD (110401400).
6. 3-Methylcrotonyl-CoA => 3-Methylglutaconyl-CoA. ATP + 3-Methylcrotonyl-CoA + HCO3- <=> ADP + Orthophosphate + 3-Methylglutaconyl-CoA (R04138, EC 6.4.1.4). Catalysed by 3-methylcrotonyl-CoA carboxylase alpha subunit: MCCC1 (110398289); 3-methylcrotonyl-CoA carboxylase beta subunit: MCCC2 (110389750), 110402640.
7. 3-Methylglutaconyl-CoA <=> (S)-3-Hydroxy-3-methylglutaryl-CoA. (S)-3-Hydroxy-3-methylglutaryl-CoA <=> 3-Methylglutaconyl-CoA + H2O (R02085, EC 4.2.1.18). Catalysed by methylglutaconyl-CoA hydratase: AUH (110389389).
8. (S)-3-Hydroxy-3-methylglutaryl-CoA => Acetoacetate. (S)-3-Hydroxy-3-methylglutaryl-CoA <=> Acetyl-CoA + Acetoacetate (R01360, EC 4.1.3.4). Catalysed by hydroxymethylglutaryl-CoA lyase: HMGCL (110387305), HMGCLL1 (110396221).

Further reactions
3-Methyl-2-oxobutanoic acid + Thiamin diphosphate => 2-Methyl-1-hydroxypropyl-ThPP. 3-Methyl-2-oxobutanoic acid + Thiamin diphosphate <=> 2-Methyl-1-hydroxypropyl-ThPP + CO2 (R07599, EC 1.2.4.4). Catalysed by 2-oxoisovalerate dehydrogenase E1 component subunit beta: BCKDHB.
2-Methyl-1-hydroxypropyl-ThPP + Enzyme N6-(lipoyl)lysine <=> [Dihydrolipoyllysine-residue (2-methylpropanoyl)transferase] S-(2-methylpropanoyl)dihydrolipoyllysine + Thiamin diphosphate (R07600, EC 1.2.4.4). Catalysed by 2-oxoisovalerate dehydrogenase E1 component subunit beta: BCKDHB.
(S)-3-Methyl-2-oxopentanoic acid + Thiamin diphosphate => 2-Methyl-1-hydroxybutyl-ThPP. (S)-3-Methyl-2-oxopentanoic acid + Thiamin diphosphate <=> 2-Methyl-1-hydroxybutyl-ThPP + CO2 (R07603, EC 1.2.4.4). Catalysed by 2-oxoisovalerate dehydrogenase E1 component subunit beta: BCKDHB.
Enzyme N6-(lipoyl)lysine + 2-Methyl-1-hydroxybutyl-ThPP => [Dihydrolipoyllysine-residue (2-methylpropanoyl)transferase] S-(2-methylbutanoyl)dihydrolipoyllysine + Thiamin diphosphate. 2-Methyl-1-hydroxybutyl-ThPP + Enzyme N6-(lipoyl)lysine <=> [Dihydrolipoyllysine-residue (2-methylpropanoyl)transferase] S-(2-methylbutanoyl)dihydrolipoyllysine + Thiamin diphosphate (R07604, EC 1.2.4.4). Catalysed by 2-oxoisovalerate dehydrogenase E1 component subunit beta: BCKDHB.
[Dihydrolipoyllysine-residue (2-methylpropanoyl)transferase] S-(2-methylbutanoyl)dihydrolipoyllysine => (S)-2-Methylbutanoyl-CoA + Enzyme N6-(dihydrolipoyl)lysine. (S)-2-Methylbutanoyl-CoA + Enzyme N6-(dihydrolipoyl)lysine <=> CoA + [Dihydrolipoyllysine-residue (2-methylpropanoyl)transferase] S-(2-methylbutanoyl)dihydrolipoyllysine (R03174, EC 2.3.1.168). Catalysed by 2-oxoisovalerate dehydrogenase E2 component (dihydrolipoyl transacylase): DBT.
(S)-2-Methylbutanoyl-CoA => 2-Methylbut-2-enoyl-CoA. (S)-2-Methylbutanoyl-CoA + Acceptor <=> 2-Methylbut-2-enoyl-CoA + Reduced acceptor (R03172, EC 1.3.8.1, 1.3.8.5, 1.3.8.7). Catalysed by butyryl-CoA dehydrogenase: ACADS (110406474); acyl-CoA dehydrogenase: ACADM; short-chain 2-methylacyl-CoA dehydrogenase: ACADSB (110399180).
2-Methylbut-2-enoyl-CoA => (2S,3S)-3-Hydroxy-2-methylbutanoyl-CoA. (2S,3S)-3-Hydroxy-2-methylbutanoyl-CoA <=> 2-Methylbut-2-enoyl-CoA + H2O (R04204, EC 4.2.1.17). Catalysed by enoyl-CoA hydratase: ECHS1 (110390486); enoyl-CoA hydratase / 3-hydroxyacyl-CoA dehydrogenase / 3,2-trans-enoyl-CoA isomerase: EHHADH (110398159); enoyl-CoA hydratase / long-chain 3-hydroxyacyl-CoA dehydrogenase: HADHA (110397114).
(2S,3S)-3-Hydroxy-2-methylbutanoyl-CoA <=> 2-Methylacetoacetyl-CoA. (2S,3S)-3-Hydroxy-2-methylbutanoyl-CoA + NAD+ <=> 2-Methylacetoacetyl-CoA + NADH + H+ (R04203, EC 1.1.1.178, 1.1.1.35). Catalysed by 3-hydroxyacyl-CoA dehydrogenase: HADH (110398347); enoyl-CoA hydratase / 3-hydroxyacyl-CoA dehydrogenase / 3,2-trans-enoyl-CoA isomerase: EHHADH; 3-hydroxyacyl-CoA dehydrogenase / 3-hydroxy-2-methylbutyryl-CoA dehydrogenase: HSD17B10 (110391433).
2-Methylacetoacetyl-CoA => Propanoyl-CoA + Acetyl-CoA. Propanoyl-CoA + Acetyl-CoA <=> CoA + 2-Methylacetoacetyl-CoA (R00927, EC 2.3.1.16). Catalysed by acetyl-CoA acyltransferase 2: ACAA2 (110390054); acetyl-CoA acyltransferase: HADHB (110397115); acetyl-CoA acyltransferase 1: ACAA1 (110394676).
Acetyl-CoA <=> Acetoacetyl-CoA. 2 Acetyl-CoA <=> CoA + Acetoacetyl-CoA (R00238, EC 2.3.1.16, 2.3.1.9). Catalysed by acetyl-CoA C-acetyltransferase: ACAT1 (110389611), ACAT2 (110395868); acetyl-CoA acyltransferase 2: ACAA2; acetyl-CoA acyltransferase: HADHB; acetyl-CoA acyltransferase 1: ACAA1.
Acetyl-CoA + Acetoacetyl-CoA => (S)-3-Hydroxy-3-methylglutaryl-CoA. (S)-3-Hydroxy-3-methylglutaryl-CoA + CoA <=> Acetyl-CoA + H2O + Acetoacetyl-CoA (R01978, EC 2.3.3.10). Catalysed by hydroxymethylglutaryl-CoA synthase: HMGCS1 (110389883), HMGCS2 (110402208).
[Dihydrolipoyllysine-residue (2-methylpropanoyl)transferase] S-(2-methylpropanoyl)dihydrolipoyllysine => 2-Methylpropanoyl-CoA + Enzyme N6-(dihydrolipoyl)lysine. 2-Methylpropanoyl-CoA + Enzyme N6-(dihydrolipoyl)lysine <=> CoA + [Dihydrolipoyllysine-residue (2-methylpropanoyl)transferase] S-(2-methylpropanoyl)dihydrolipoyllysine (R02662, EC 2.3.1.168). Catalysed by 2-oxoisovalerate dehydrogenase E2 component (dihydrolipoyl transacylase): DBT.
2-Methylpropanoyl-CoA => 2-Methylprop-2-enoyl-CoA. 2-Methylpropanoyl-CoA + Acceptor <=> 2-Methylprop-2-enoyl-CoA + Reduced acceptor (R02661, EC 1.3.8.1, 1.3.8.5, 1.3.8.7, 1.3.99.-). Catalysed by butyryl-CoA dehydrogenase: ACADS; acyl-CoA dehydrogenase: ACADM; short-chain 2-methylacyl-CoA dehydrogenase: ACADSB; isobutyryl-CoA dehydrogenase: ACAD8 (110387635).
2-Methylprop-2-enoyl-CoA => (S)-3-Hydroxyisobutyryl-CoA. 2-Methylprop-2-enoyl-CoA + H2O <=> (S)-3-Hydroxyisobutyryl-CoA (R04224, EC 4.2.1.17). Catalysed by enoyl-CoA hydratase: ECHS1; enoyl-CoA hydratase / 3-hydroxyacyl-CoA dehydrogenase / 3,2-trans-enoyl-CoA isomerase: EHHADH; enoyl-CoA hydratase / long-chain 3-hydroxyacyl-CoA dehydrogenase: HADHA.
(S)-3-Hydroxyisobutyryl-CoA => (S)-3-Hydroxyisobutyrate. (S)-3-Hydroxyisobutyryl-CoA + H2O <=> CoA + (S)-3-Hydroxyisobutyrate (R05064, EC 3.1.2.4). Catalysed by 3-hydroxyisobutyryl-CoA hydrolase: HIBCH (110400495).
(S)-3-Hydroxyisobutyrate <=> (S)-Methylmalonate semialdehyde. (S)-3-Hydroxyisobutyrate + NAD+ <=> (S)-Methylmalonate semialdehyde + NADH + H+ (R05066, EC 1.1.1.31). Catalysed by 3-hydroxyisobutyrate dehydrogenase: HIBADH (110394062).
(S)-Methylmalonate semialdehyde => Methylmalonate. (S)-Methylmalonate semialdehyde + NAD+ + H2O <=> Methylmalonate + NADH + H+ (R03869, EC 1.2.1.3). Catalysed by aldehyde dehydrogenase (NAD+): ALDH2 (110406630), ALDH3A2 (110407636); aldehyde dehydrogenase family 9 member A1: ALDH9A1 (110402617); aldehyde dehydrogenase family 7 member A1: ALDH7A1 (110389971).
Methylmalonate => (R)-Methylmalonyl-CoA. Methylmalonate + CoA + ATP <=> (R)-Methylmalonyl-CoA + AMP + Diphosphate (R03383, EC 6.2.1.-). Catalysed by malonyl-CoA/methylmalonyl-CoA synthetase: ACSF3 (110404322).
(S)-Methylmalonate semialdehyde => Methylmalonate. Methylmalonate + Hydrogen peroxide <=> (S)-Methylmalonate semialdehyde + Oxygen + H2O (R03871, EC 1.2.3.1). Catalysed by aldehyde oxidase: AOX1 (110400687).
3-Methylcrotonyl-CoA <=> 3-Hydroxyisovaleryl-CoA. 3-Hydroxyisovaleryl-CoA <=> 3-Methylcrotonyl-CoA + H2O (R04137, EC 4.2.1.17). Catalysed by enoyl-CoA hydratase: ECHS1; enoyl-CoA hydratase / 3-hydroxyacyl-CoA dehydrogenase / 3,2-trans-enoyl-CoA isomerase: EHHADH; enoyl-CoA hydratase / long-chain 3-hydroxyacyl-CoA dehydrogenase: HADHA.
Acetoacetate <=> Acetoacetyl-CoA. Succinyl-CoA + Acetoacetate <=> Succinate + Acetoacetyl-CoA (R00410, EC 2.8.3.5). Catalysed by 3-oxoacid CoA-transferase: OXCT1 (110389309).
Acetoacetate => Acetoacetyl-CoA. ATP + Acetoacetate + CoA <=> AMP + Diphosphate + Acetoacetyl-CoA (R01357, EC 6.2.1.16). Catalysed by acetoacetyl-CoA synthetase: AACS (110406327).
L-Valine <=> 3-Methyl-2-oxobutanoic acid. L-Valine + 2-Oxoglutarate <=> 3-Methyl-2-oxobutanoic acid + L-Glutamate (R01214, EC 2.6.1.42). Catalysed by branched-chain amino acid aminotransferase: 110391357, BCAT1.
(R)-3-Amino-2-methylpropanoate <=> 2-Methyl-3-oxopropanoate. (R)-3-Amino-2-methylpropanoate + Pyruvate <=> 2-Methyl-3-oxopropanoate + L-Alanine (R02050, EC 2.6.1.40). Catalysed by alanine-glyoxylate transaminase / (R)-3-amino-2-methylpropionate-pyruvate transaminase: AGXT2 (110389481).
2-Methyl-3-oxopropanoate => Propanoyl-CoA. 2-Methyl-3-oxopropanoate + CoA + NAD+ <=> Propanoyl-CoA + CO2 + NADH + H+ (R00922, EC 1.2.1.27). Catalysed by malonate-semialdehyde dehydrogenase (acetylating) / methylmalonate-semialdehyde dehydrogenase: ALDH6A1 (110400923).
L-Isoleucine => (S)-3-Methyl-2-oxopentanoic acid. L-Isoleucine + H2O + Oxygen <=> (S)-3-Methyl-2-oxopentanoic acid + Ammonia + Hydrogen peroxide (R02197, EC 1.4.3.2). Catalysed by L-amino-acid oxidase: IL4I1 (110406676).
L-Isoleucine <=> (S)-3-Methyl-2-oxopentanoic acid. L-Isoleucine + 2-Oxoglutarate <=> (S)-3-Methyl-2-oxopentanoic acid + L-Glutamate (R02199, EC 2.6.1.42). Catalysed by branched-chain amino acid aminotransferase: 110391357, BCAT1.
L-3-Aminoisobutanoate <=> (S)-Methylmalonate semialdehyde. L-3-Aminoisobutanoate + 2-Oxoglutarate <=> (S)-Methylmalonate semialdehyde + L-Glutamate (R04188, EC 2.6.1.22). Catalysed by 4-aminobutyrate aminotransferase / (S)-3-amino-2-methylpropionate transaminase: ABAT (110405784).

Modules complete in this genome
Propanoyl-CoA metabolism, propanoyl-CoA => succinyl-CoA (M00741)
